indole-3-acetate inactivation VIII

Organism: Aquilegia coerulea
Source: AcoeruleaCyc enzyme list, placed on PMN pathways by enzyme name (computationally predicted pathway/genome database)

Reaction steps:
1. (indol-3-yl)acetate + L-phenylalanine + ATP => H+ + indole-3-acetyl-phenylalanine + AMP + diphosphate (EC 6.3; RXN-9084)
   enzyme: indole-3-acetyl-phenylalanine synthetase, encoded by Aqcoe5G331900, Aqcoe2G298100, Aqcoe5G214900, Aqcoe4G269800
2. (indol-3-yl)acetate + L-valine + ATP => H+ + indole-3-acetyl-valine + AMP + diphosphate (EC 6.3; RXN-9083)
   enzyme: indole-3-acetyl-valine synthetase, encoded by Aqcoe5G214900, Aqcoe4G269800
3. (indol-3-yl)acetate + L-glutamine + ATP => H+ + indole-3-acetyl-glutamine + AMP + diphosphate (EC 6.3; RXN-2948)
   enzyme: indole-3-acetyl-glutamine synthetase, encoded by Aqcoe5G331900, Aqcoe2G298100, Aqcoe4G269800
   follows step 1
4. (indol-3-yl)acetate + L-glutamate + ATP => H+ + indole-3-acetyl-glutamate + AMP + diphosphate (EC 6.3; RXN-2947)
   enzyme: indole-3-acetyl-glutamate synthetase, encoded by Aqcoe5G331900, Aqcoe2G298100, Aqcoe5G214900, Aqcoe4G269800
   follows step 1, 2
5. (indol-3-yl)acetate + L-aspartate + ATP => H+ + indole-3-acetyl-L-aspartate + AMP + diphosphate (EC 6.3; RXN-2946)
   enzyme: indole-3-acetyl-aspartate synthetase, encoded by Aqcoe5G331900, Aqcoe2G298100, Aqcoe5G214900, Aqcoe4G269800
   follows step 1, 2, 3
6. (indol-3-yl)acetate + L-alanine + ATP => H+ + indole-3-acetyl-L-alanine + AMP + diphosphate (EC 6.3; RXN-2944)
   enzyme: indole-3-acetyl-alanine synthetase, encoded by Aqcoe5G331900, Aqcoe2G298100, Aqcoe4G269800
   follows step 1, 2, 3, 4
7. (indol-3-yl)acetate + L-leucine + ATP => H+ + indole-3-acetyl-L-leucine + diphosphate + AMP (EC 6.3; RXN-2945)
   no enzyme is linked to this step in the database
   follows step 1, 2, 3, 4, 5

Genes (4): Aqcoe5G331900, Aqcoe2G298100, Aqcoe5G214900, Aqcoe4G269800

Identifier: PWY-6219
Synonyms: IAA-amino acid conjugate biosynthesis; indole-3-acetyl-amino acid conjugate biosynthesis; IAA-amide conjugate biosynthesis
Pathway class: Indole-3-acetate Inactivation
Evidence in the reference record: experimental
References: PMID 15659623

Summary (from the reference record of this pathway):
Indole-3-acetic acid (IAA), a prevalent form of auxin, is an important phytohormone that affects many aspects of plant development throughout the whole plant life cycle. IAA also plays a crucial role in allowing plants to respond to the biotic and abiotic stimuli they encounter [PMID 15749753]. IAA is subject to a number of biochemical modifications that regulate its activity and allow plants to fine tune their levels of active auxin [PMID 15749753]. IAA can be conjugated to a number of amino acids through the activity of enzymes with structural similarity to the firefly luciferase family of adenylate forming enzymes [PMID 15659623]. Some of these amino acid modifications can be reversed through the activity of amido hydrolases [PMID 7792259, 10072397], suggesting that some compounds, such as IAA-alanine and IAA-leucine, are storage forms of auxin that can be metabolized to contribute to the pool of free auxin [PMID 15659623]. Other IAA-amino acid conjugates, such as IAA-aspartate, are targeted for further breakdown ([PMID 9733548] (see indole-3-acetate degradation IV) and act as intermediates in IAA catabolic pathways. Given the importance of auxin homeostatic maintenance, the transcripts encoding several IAA-amido synthetases are up-regulated in response to applications of free auxin (rev in [PMID 15659623]). Together with an array of other IAA-based modification pathways (see superpathway of indole-3-acetate conjugate biosynthesis), IAA-amino acid conjugation appears to play a vital role in regulating the active levels of a potent phytohormone.
